Nucleotide excision repair - Xanthomonas cerealis
KEGG pathway xcs03420
Organism: Xanthomonas cerealis (Prokaryotes > Bacteria > other Gammaproteobacteria > Xanthomonas)
Projected from a reference pathway through KEGG orthologs, so not all of it need apply to this organism.
Only part of this genome's gene assignments is listed here.
Class: Genetic Information Processing > Replication and repair

Genes:
ligA (KHA79_11050): DNA ligase (NAD+) [K01972; EC 6.5.1.2]
polA (KHA79_19060): DNA polymerase I [K02335; EC 2.7.7.7]
uvrD (KHA79_19095): ATP-dependent DNA helicase UvrD/PcrA/SRS2 [K03657; EC 5.6.2.4]
uvrA (KHA79_05115): excinuclease ABC subunit A [K03701]
uvrB (KHA79_07845): excinuclease ABC subunit B [K03702]
uvrC (KHA79_11965): excinuclease ABC subunit C [K03703]
mfd (KHA79_06770): transcription-repair coupling factor (superfamily II helicase) [K03723; EC 5.6.2.4]
